Tricarboxylic acid cycle in Streptomyces pactum

Class: Carbohydrate metabolism. Proteins placed by automatic annotation (unreviewed entries).

Sub-pathway: isocitrate from oxaloacetate
Step 1 of 2: citrate synthase (unknown stereospecificity) (EC 2.3.3.16); citrate (Si)-synthase (EC 2.3.3.1). Genes: B1H29_09610 (A0A1S6J5Y5), B1H29_23825 (A0A1S6JCN0)
  oxaloacetate + acetyl-CoA + H2O = citrate + CoA + H(+) [RHEA:16845]
Step 2 of 2: aconitate hydratase (EC 4.2.1.3). Genes: B1H29_08750 (A0A1S6JJH7)
  citrate = D-threo-isocitrate [RHEA:10336]

Sub-pathway: succinyl-CoA from 2-oxoglutarate (dehydrogenase route)
Step 1 of 1: dihydrolipoyllysine-residue succinyltransferase (EC 2.3.1.61); oxoglutarate dehydrogenase (succinyl-transferring) (EC 1.2.4.2); 2-hydroxy-3-oxoadipate synthase (EC 2.2.1.5); 2-oxoglutarate decarboxylase (EC 4.1.1.71). Genes: kgd (B1H29_12210, A0A1S6JJK6)
  N(6)-[(R)-dihydrolipoyl]-L-lysyl-[protein] + succinyl-CoA = N(6)-[(R)-S(8)-succinyldihydrolipoyl]-L-lysyl-[protein] + CoA [RHEA:15213]
  N(6)-[(R)-lipoyl]-L-lysyl-[protein] + 2-oxoglutarate + H(+) = N(6)-[(R)-S(8)-succinyldihydrolipoyl]-L-lysyl-[protein] + CO2 [RHEA:12188]
  glyoxylate + 2-oxoglutarate + H(+) = 2-hydroxy-3-oxoadipate + CO2 [RHEA:14341]
  2-oxoglutarate + H(+) = succinate semialdehyde + CO2 [RHEA:10524]

Sub-pathway: succinate from succinyl-CoA (ligase route)
Step 1 of 1: succinate--CoA ligase (ADP-forming) (EC 6.2.1.5); succinate--CoA ligase (GDP-forming) (EC 6.2.1.4). Genes: sucD (B1H29_06150, A0A1S6J470), sucC (B1H29_06155, A0A1S6J4A2), sucD (B1H29_14420, A0A1S6J874), sucC (B1H29_14425, A0A1S6J888)
  succinate + ATP + CoA = succinyl-CoA + ADP + phosphate [RHEA:17661]
  GTP + succinate + CoA = succinyl-CoA + GDP + phosphate [RHEA:22120]

Sub-pathway: fumarate from succinate (eukaryal route)
Step 1 of 1: succinate dehydrogenase (EC 1.3.5.1). Genes: B1H29_14175 (A0A1S6J897)
  a quinone + succinate = fumarate + a quinol [RHEA:40523]

Sub-pathway: (S)-malate from fumarate
Step 1 of 1: fumarate hydratase (EC 4.2.1.2). Genes: aspA (B1H29_13330, A0A1S6J7U4)
  (S)-malate = fumarate + H2O [RHEA:12460]

Not placed at a step:
Other members. Genes: B1H29_21035 (A0A1S6JBG0), B1H29_09615 (A0A1S6JJI1)
